7-cyano-7-deazaguanine biosynthesis in Salinivirga cyanobacteriivorans

Class: Purine metabolism. Proteins placed by automatic annotation (unreviewed entries).

Member: 6-carboxytetrahydropterin synthase (EC 4.1.2.50). Genes: queD_1 (L21SP5_01995, A0A0S2I090), queD_2 (L21SP5_03129, A0A0S2I2U4)
  7,8-dihydroneopterin 3'-triphosphate + H2O = 6-carboxy-5,6,7,8-tetrahydropterin + triphosphate + acetaldehyde + 2 H(+) [RHEA:27966]
Member: 7-carboxy-7-deazaguanine synthase (EC 4.3.99.3). Genes: queE (L21SP5_01186, A0A0S2HXL6)
  6-carboxy-5,6,7,8-tetrahydropterin + H(+) = 7-carboxy-7-carbaguanine + NH4(+) [RHEA:27974]
